Organism: Canis lupus familiaris

Ligands in cell-cell communication lists:
- F2: listed by ConnectomeDB2025; inferred from the human pair; PMID 12732212
- LOC481722: listed by ConnectomeDB2025; inferred from the human pair; PMID 28973891

Receptor: F2RL3